L-tyrosine degradation I

Organism: Zea mays Oh7B
Source: MaizeGDB_E2P2_Oh7B E2P2 pathway table (computationally predicted pathway/genome database)

Identifier: TYRFUMCAT-PWY
Synonyms: tyrosine fumarate catabolism
Pathway class: L-tyrosine Degradation
Evidence in the reference record: computational

Summary (from the reference record of this pathway):
This pathway of L-tyrosine degradation has been characterized in mammals, some bacteria, and the fungi Aspergillus nidulans and Aspergillus fumigatus [PMID 9734339, 7568087, 15262943, 19028908] and reviewed in [PMID 15581571] and [PMID 11567547]. L-Phenylalanine degradation shares this pathway after its initial hydroxylation to L-tyrosine (see MetaCyc pathway L-phenylalanine degradation I (aerobic)). Aspergillus nidulans also degrades phenylacetate via 2-hydroxyphenylacetate to homogentisate using this pathway [PMID 7673153]. The pathway ends in intermediates of central metabolism, as indicated by the pathway links. Deficiencies of enzymes in this pathway have been associated with several human genetic disorders (as indicated in the comments for the individual enzymes in this pathway). Homogentisate is a central intermediate. In addition to being further catabolized, it can also be a biosynthetic precursor for melanins (in [PMID 8071207]), and is used by higher plants in the biosynthesis of plastoquinone and tocopherols (in [PMID 15157070] and reviewed in [PMID 15581571]) (see MetaCyc pathways plastoquinol-9 biosynthesis I and vitamin E biosynthesis (tocopherols)).

This pathway does not occur in Escherichia coli and Salmonella, which cannot utilize L-tyrosine as a carbon and energy source (McFall, E. and Newman E. G. in [Neidhardt87]). The pathway is also lacking in the yeast Saccharomyces cerevisiae which uses a limited number of carbon sources for growth, but can use most amino acids as sole nitrogen source (in [PMID 15933030]) (see MetaCyc pathways L-phenylalanine degradation II (anaerobic) and L-phenylalanine degradation III).

A variation of this pathway has been reported in some Gram positive bacteria that can degrade L-tyrosine via 2,5-dihydroxyphenylacetate (homoprotocatechuate), rather than homogentisate, to pyruvate and succinate [PMID 931949, 20216]. Another variation has been shown in the gram positive bacterium Nocardia sp. 239 which can degrade L-tyrosine to homogentisate via p-hydroxyphenylpyruvate, p-hydroxyphenylacetaldehyde, and p-hydroxyphenylacetate. D- and L-phenylalanine were similarly degraded by this organism via the corresponding non-hydroxylated compounds [deBoer88a]. There is also evidence that the yeast Yarrowia lipolytica can degrade tyrosine to homogentisate through these intermediates [PMID 11472920]. Among the archaea, however, there is little information regarding aromatic amino acid degradation, even in the well studied hyperthermophile Pyrococcus furiosus (in [PMID 15803651]), although a preliminary pathway has been proposed [PMID 8206994].

Reaction steps:
1. L-tyrosine + 2-oxoglutarate <=> 3-(4-hydroxyphenyl)pyruvate + L-glutamate (EC 2.6.1.1, 2.6.1.57, 2.6.1.5, 2.6.1.27; TYROSINE-AMINOTRANSFERASE-RXN)
   enzyme: aspartate transaminase, encoded by Zm00038ab050980, Zm00038ab125010, Zm00038ab125590, Zm00038ab140140, Zm00038ab288290, Zm00038ab289870, Zm00038ab344430, Zm00038ab344700
2. 3-(4-hydroxyphenyl)pyruvate + dioxygen => CO2 + homogentisate (EC 1.13.11.27; 4-HYDROXYPHENYLPYRUVATE-DIOXYGENASE-RXN)
   enzyme: 4-hydroxyphenylpyruvate dioxygenase, encoded by Zm00038ab237460, Zm00038ab311790
3. dioxygen + homogentisate => H+ + 4-maleyl-acetoacetate (EC 1.13.11.5; HOMOGENTISATE-12-DIOXYGENASE-RXN)
   enzyme: homogentisate 1,2-dioxygenase, encoded by Zm00038ab395540
4. 4-maleyl-acetoacetate => 4-fumaryl-acetoacetate (EC 5.2.1.2; MALEYLACETOACETATE-ISOMERASE-RXN)
   enzyme: maleylacetoacetate isomerase, encoded by Zm00038ab248990
5. 4-fumaryl-acetoacetate + H2O => fumarate + acetoacetate + H+ (EC 3.7.1.2; FUMARYLACETOACETASE-RXN)
   enzyme: fumarylacetoacetase, encoded by Zm00038ab209440, Zm00038ab240760

Genes (14): Zm00038ab050980, Zm00038ab125010, Zm00038ab125590, Zm00038ab140140, Zm00038ab288290, Zm00038ab289870, Zm00038ab344430, Zm00038ab344700, Zm00038ab237460, Zm00038ab311790, Zm00038ab395540, Zm00038ab248990, Zm00038ab209440, Zm00038ab240760
